Protein homeostasis > ubiquitin-proteasome system > 26S proteasome > 20S core particle > alpha-type components > component alpha type-3
Carica papaya, MapMan bin assignment (PLAZA 5.0)

Identifier: 19.2.5.1.1.3
Parent bin: Protein homeostasis > ubiquitin-proteasome system > 26S proteasome > 20S core particle > alpha-type components

Genes assigned to this bin (1):
- Cpa.g.sc8.261
